Indole alkaloid biosynthesis in Xenopus tropicalis
Subsystem of Path2Models BMID000000141255, a genome-scale metabolic model of Xenopus tropicalis. It holds 1 reaction and 1 gene.
The model assigns no subsystems; reactions are grouped by the KEGG pathway of their KEGG reaction, so a group may be only a fragment of its pathway. Arrows are two-way because the pipeline did not curate directions.

- H(+) + L-tryptophan zwitterion <=> CO(2) + tryptaminium in the intracellular. L-Tryptophan decarboxy-lyase (EC 4.1.1.28), encoded by ddc. KEGG R00685.